MapMan bin: RNA biosynthesis > RNA polymerase III-dependent transcription > TFIIIe transcription factor complex
Species: Magnolia biondii
Database: MapMan bin assignment (PLAZA 5.0)
Identifier: 15.4.5
Parent bin: RNA biosynthesis > RNA polymerase III-dependent transcription
Child terms with annotated genes: RNA biosynthesis > RNA polymerase III-dependent transcription > TFIIIe transcription factor complex > component RPC34 (1)

RNA biosynthesis > RNA polymerase III-dependent transcription > TFIIIe transcription factor complex > component RPC34 (1):
- MBI14_g44482_MAGBIO
